Organism: Legionella nautarum. Proteins placed by automatic annotation (unreviewed entries).

Sub-pathway: IMP from 5-formamido-1-(5-phospho-D-ribosyl)imidazole-4-carboxamide
Step 1 of 1: IMP cyclohydrolase (EC 3.5.4.10); phosphoribosylaminoimidazolecarboxamide formyltransferase (EC 2.1.2.3). Genes: purH (Lnau_0418, A0A0W0X2W3)
  IMP + H2O = 5-formamido-1-(5-phospho-D-ribosyl)imidazole-4-carboxamide [RHEA:18445]
  (6R)-10-formyltetrahydrofolate + 5-amino-1-(5-phospho-beta-D-ribosyl)imidazole-4-carboxamide = 5-formamido-1-(5-phospho-D-ribosyl)imidazole-4-carboxamide + (6S)-5,6,7,8-tetrahydrofolate [RHEA:22192]

Sub-pathway: N(1)-(5-phospho-D-ribosyl)glycinamide from 5-phospho-alpha-D-ribose 1-diphosphate
Step 1 of 2: amidophosphoribosyltransferase (EC 2.4.2.14). Genes: purF (Lnau_1985, A0A0W0WRZ8)
  5-phospho-beta-D-ribosylamine + L-glutamate + diphosphate = 5-phospho-alpha-D-ribose 1-diphosphate + L-glutamine + H2O [RHEA:14905]
Step 2 of 2: phosphoribosylamine--glycine ligase (EC 6.3.4.13). Genes: purD (Lnau_1986, A0A0W0WRZ6)
  5-phospho-beta-D-ribosylamine + glycine + ATP = N(1)-(5-phospho-beta-D-ribosyl)glycinamide + ADP + phosphate + H(+) [RHEA:17453]

Sub-pathway: N(2)-formyl-N(1)-(5-phospho-D-ribosyl)glycinamide from N(1)-(5-phospho-D-ribosyl)glycinamide (10-formyl THF route)
Step 1 of 1: phosphoribosylglycinamide formyltransferase 1 (EC 2.1.2.2). Genes: purN (Lnau_1987, A0A0W0WRZ3)
  N(1)-(5-phospho-beta-D-ribosyl)glycinamide + (6R)-10-formyltetrahydrofolate = N(2)-formyl-N(1)-(5-phospho-beta-D-ribosyl)glycinamide + (6S)-5,6,7,8-tetrahydrofolate + H(+) [RHEA:15053]

Sub-pathway: 5-amino-1-(5-phospho-D-ribosyl)imidazole from N(2)-formyl-N(1)-(5-phospho-D-ribosyl)glycinamide
Step 1 of 2: phosphoribosylformylglycinamidine synthase (EC 6.3.5.3). Genes: purL (Lnau_1981, A0A0W0WRZ4)
  N(2)-formyl-N(1)-(5-phospho-beta-D-ribosyl)glycinamide + L-glutamine + ATP + H2O = 2-formamido-N(1)-(5-O-phospho-beta-D-ribosyl)acetamidine + L-glutamate + ADP + phosphate + H(+) [RHEA:17129]
Step 2 of 2: phosphoribosylformylglycinamidine cyclo-ligase (EC 6.3.3.1). Genes: purM (Lnau_1982, A0A0W0WS10)
  2-formamido-N(1)-(5-O-phospho-beta-D-ribosyl)acetamidine + ATP = 5-amino-1-(5-phospho-beta-D-ribosyl)imidazole + ADP + phosphate + H(+) [RHEA:23032]

Sub-pathway: 5-amino-1-(5-phospho-D-ribosyl)imidazole-4-carboxylate from 5-amino-1-(5-phospho-D-ribosyl)imidazole (N5-CAIR route)
Step 1 of 2: 5-(carboxyamino)imidazole ribonucleotide synthase (EC 6.3.4.18). Genes: purK (Lnau_0623, A0A0W0WZF3)
  5-amino-1-(5-phospho-beta-D-ribosyl)imidazole + hydrogencarbonate + ATP = 5-carboxyamino-1-(5-phospho-D-ribosyl)imidazole + ADP + phosphate + 2 H(+) [RHEA:19317]
Step 2 of 2: 5-(carboxyamino)imidazole ribonucleotide mutase (EC 5.4.99.18). Genes: purE (Lnau_0624, A0A0W0WZG2)
  5-carboxyamino-1-(5-phospho-D-ribosyl)imidazole + H(+) = 5-amino-1-(5-phospho-D-ribosyl)imidazole-4-carboxylate [RHEA:13193]

Sub-pathway: 5-amino-1-(5-phospho-D-ribosyl)imidazole-4-carboxamide from 5-amino-1-(5-phospho-D-ribosyl)imidazole-4-carboxylate
Step 1 of 2: phosphoribosylaminoimidazolesuccinocarboxamide synthase (EC 6.3.2.6). Genes: purC (Lnau_1984, A0A0W0WSJ7)
  5-amino-1-(5-phospho-D-ribosyl)imidazole-4-carboxylate + L-aspartate + ATP = (2S)-2-[5-amino-1-(5-phospho-beta-D-ribosyl)imidazole-4-carboxamido]succinate + ADP + phosphate + 2 H(+) [RHEA:22628]
Step 2 of 2: adenylosuccinate lyase (EC 4.3.2.2). Genes: purB (Lnau_0919, A0A0W0WUG8)
  N(6)-(1,2-dicarboxyethyl)-AMP = fumarate + AMP [RHEA:16853]
  (2S)-2-[5-amino-1-(5-phospho-beta-D-ribosyl)imidazole-4-carboxamido]succinate = 5-amino-1-(5-phospho-beta-D-ribosyl)imidazole-4-carboxamide + fumarate [RHEA:23920]

Pathway: IMP biosynthesis via de novo pathway (purine metabolism) in Legionella nautarum.
